MapMan bin: Chromatin organisation > chromatin structure
Species: Helianthus annuus
Database: MapMan bin assignment (PLAZA 5.0)
Identifier: 12.1
Parent bin: Chromatin organisation
Child terms with annotated genes: Chromatin organisation > chromatin structure > DNA wrapping (126); Chromatin organisation > chromatin structure > DNA bridging (7); Chromatin organisation > chromatin structure > DNA bending (12); Chromatin organisation > chromatin structure > structure modulation (5)

Chromatin organisation > chromatin structure > DNA wrapping (126):
HanXRQChr01g0015941, HanXRQChr01g0019431, HanXRQChr01g0019441, HanXRQChr01g0021101, HanXRQChr01g0021111, HanXRQChr02g0032391, HanXRQChr02g0043961, HanXRQChr02g0044551, HanXRQChr02g0053081, HanXRQChr02g0056231, HanXRQChr03g0062201, HanXRQChr03g0067781, HanXRQChr03g0076261, HanXRQChr03g0093791, HanXRQChr04g0096801, HanXRQChr04g0104821, HanXRQChr04g0104861, HanXRQChr04g0105281, HanXRQChr04g0105331, HanXRQChr04g0105351, HanXRQChr04g0106411, HanXRQChr05g0134261, HanXRQChr05g0134281, HanXRQChr05g0143011, HanXRQChr05g0143741,
HanXRQChr05g0148861, HanXRQChr05g0148881, HanXRQChr05g0148911, HanXRQChr05g0152771, HanXRQChr05g0152781, HanXRQChr05g0152791, HanXRQChr05g0152801, HanXRQChr05g0159271, HanXRQChr05g0163101, HanXRQChr06g0175791, HanXRQChr06g0175801, HanXRQChr06g0176041, HanXRQChr06g0177901, HanXRQChr06g0178801, HanXRQChr06g0182831, HanXRQChr07g0186801, HanXRQChr07g0187581, HanXRQChr07g0196031, HanXRQChr07g0196041, HanXRQChr08g0214931, HanXRQChr08g0214951, HanXRQChr08g0218091, HanXRQChr08g0218301, HanXRQChr08g0219091, HanXRQChr08g0220451,
HanXRQChr08g0223721, HanXRQChr08g0227671, HanXRQChr08g0227831, HanXRQChr08g0227841, HanXRQChr08g0227871, HanXRQChr08g0227891, HanXRQChr08g0228081, HanXRQChr08g0228091, HanXRQChr08g0228111, HanXRQChr08g0228121, HanXRQChr08g0228151, HanXRQChr08g0233891, HanXRQChr08g0234801, HanXRQChr09g0238461, HanXRQChr09g0244961, HanXRQChr09g0247551, HanXRQChr09g0248581, HanXRQChr09g0248591, HanXRQChr09g0249581, HanXRQChr09g0254461, HanXRQChr09g0254471, HanXRQChr09g0259641, HanXRQChr09g0263731, HanXRQChr09g0269131, HanXRQChr10g0277891,
HanXRQChr10g0282161, HanXRQChr10g0290071, HanXRQChr10g0308661, HanXRQChr11g0339501, HanXRQChr11g0339511, HanXRQChr11g0346491, HanXRQChr12g0356511, HanXRQChr12g0356531, HanXRQChr12g0370011, HanXRQChr12g0370021, HanXRQChr12g0370071, HanXRQChr12g0370081, HanXRQChr12g0370091, HanXRQChr12g0381421, HanXRQChr12g0382201, HanXRQChr13g0391001, HanXRQChr13g0394281, HanXRQChr13g0396031, HanXRQChr13g0399211, HanXRQChr13g0402071, HanXRQChr13g0403621, HanXRQChr13g0403951, HanXRQChr13g0404011, HanXRQChr13g0404511, HanXRQChr13g0405461,
HanXRQChr13g0407631, HanXRQChr13g0418771, HanXRQChr13g0420581, HanXRQChr13g0424611, HanXRQChr14g0428531, HanXRQChr14g0429201, HanXRQChr14g0434221, HanXRQChr14g0446371, HanXRQChr14g0453991, HanXRQChr14g0459291, HanXRQChr15g0466941, HanXRQChr15g0469971, HanXRQChr15g0476921, HanXRQChr15g0485131, HanXRQChr15g0485541, HanXRQChr15g0491541, HanXRQChr15g0493291, HanXRQChr15g0493301, HanXRQChr15g0493641, HanXRQChr15g0493681, HanXRQChr16g0501651, HanXRQChr16g0511901, HanXRQChr16g0512301, HanXRQChr16g0512321, HanXRQChr17g0552621,
HanXRQChr17g0562301

Chromatin organisation > chromatin structure > DNA bridging (7):
- HanXRQChr12g0386111
- HanXRQChr16g0531051
- HanXRQChr15g0468071
- HanXRQChr03g0069641
- HanXRQChr05g0153181
- HanXRQChr10g0281381
- HanXRQChr04g0113671

Chromatin organisation > chromatin structure > DNA bending (12):
- HanXRQChr13g0417961
- HanXRQChr01g0005941
- HanXRQChr04g0114861
- HanXRQChr13g0406191
- HanXRQChr03g0077881
- HanXRQChr17g0535161
- HanXRQChr15g0480191
- HanXRQChr12g0366521
- HanXRQChr12g0366531
- HanXRQChr17g0540661
- HanXRQChr16g0531871
- HanXRQChr14g0435981

Chromatin organisation > chromatin structure > structure modulation (5):
HanXRQChr16g0498321, HanXRQChr10g0279181, HanXRQChr03g0074051, HanXRQChr13g0408161, HanXRQChr05g0159891
